MapMan bin: Protein homeostasis > proteolysis > protease inhibitor activities > Cystatin protease inhibitor
Species: Glycine max
Database: MapMan bin assignment (PLAZA 5.0)
Identifier: 19.4.6.5
Parent bin: Protein homeostasis > proteolysis > protease inhibitor activities

Genes assigned to this bin (18):
- CYSTATIN (cysteine proteinase inhibitor)
- L1 (cysteine proteinase inhibitor)
- LOC100306670 (cysteine proteinase inhibitor 1)
- LOC100499887 (uncharacterized LOC100499887)
- LOC100527919 (cysteine proteinase inhibitor B)
- LOC100775792 (cysteine proteinase inhibitor 4)
- LOC100783139 (cysteine proteinase inhibitor 1)
- LOC100789292 (cysteine proteinase inhibitor 1)
- LOC100797842 (cysteine proteinase inhibitor)
- LOC100802909 (cysteine proteinase inhibitor 1)
- LOC100803955 (cysteine proteinase inhibitor)
- LOC100809340 (cysteine proteinase inhibitor 4)
- LOC100810049 (cysteine proteinase inhibitor 1)
- LOC100810979 (multicystatin-like)
- LOC100813916 (cysteine proteinase inhibitor 1)
- LOC100816527 (cysteine proteinase inhibitor 1)
- N2 (cysteine proteinase inhibitor)
- R1 (cysteine proteinase inhibitor)
